# Protein homeostasis > ubiquitin-proteasome system > ubiquitin-fold protein conjugation > SUMO conjugation (sumoylation) > ubiquitin-fold protein (SUMO)

Organism: Davidia involucrata
Source: MapMan bin assignment (PLAZA 5.0)

Genes assigned to this bin (11):
Dinv04554, Dinv08721, Dinv11753, Dinv12669, Dinv19190, Dinv22238, Dinv27230, Dinv31583, Dinv39748, Dinv40791, Dinv43868

Identifier: 19.2.2.2.1
Parent bin: Protein homeostasis > ubiquitin-proteasome system > ubiquitin-fold protein conjugation > SUMO conjugation (sumoylation)
